One subsystem of EMBL GEMs Photobacterium proteolyticum 13 12, a genome-scale metabolic model of Photobacterium proteolyticum 13 12: 13 reactions and 9 genes.
The model file names no subsystems; reactions are grouped by the subsystem or pathway that their identifiers have in BiGG, VMH, KEGG or MetaCyc, so a group may be only a fragment of its pathway.

1. N-Acetylneuraminate pyruvate-lyase, EC 2.5.1.56
   N-Acetyl-D-mannosamine + H2O + Phosphoenolpyruvate → N-Acetylneuraminate + Phosphate  (cytosol)
   Genes: WP_075764018.1

2. Murein D,D-carboxypeptidase (murein5p3p) (periplasm), EC 3.4.16.4
   H2O + Two linked disacharide pentapeptide and tripeptide murein units (uncrosslinked, middle of chain) → D-Alanine + Two linked disacharide tetrapeptide and tripeptide murein units (uncrosslinked, middle of chain)  (periplasm)
   Genes: WP_075762530.1 or WP_075764971.1

3. Murein polymerizing transglycosylase
   2 Undecaprenyl-diphospho-N-acetylmuramoyl-(N-acetylglucosamine)-L-ala-D-glu-meso-2,6-diaminopimeloyl-D-ala-D-ala [cytosol] → 2 H+ [cytosol] + 2 Undecaprenyl diphosphate [cytosol] + Two linked disacharide pentapeptide murein units (uncrosslinked, middle of chain) [periplasm]
   Genes: WP_075762963.1 or WP_089153657.1 or (WP_075762539.1 and WP_075762963.1) or (WP_075762539.1 and WP_089153657.1)

4. Murein crosslinking transpeptidase 1A:(A2pm->D-ala) (periplasm)
   Two linked disacharide pentapeptide murein units (uncrosslinked, middle of chain) → D-Alanine + Two disacharide linked murein units, pentapeptide crosslinked tetrapeptide (A2pm->D-ala) (middle of chain)  (periplasm)
   Genes: WP_075762362.1 or WP_075762963.1 or WP_075764965.1 or WP_089153657.1

5. Murein D,D-carboxypeptidase (murein5px4p) (periplasm), EC 3.4.16.4
   H2O + Two disacharide linked murein units, pentapeptide crosslinked tetrapeptide (A2pm->D-ala) (middle of chain) → D-Alanine + Two disacharide linked murein units, tetrapeptide corsslinked tetrapeptide (A2pm->D-ala) (middle of chain)  (periplasm)
   Genes: WP_075762530.1 or WP_075764971.1

6. Murein L,D-carboxypeptidase (murein5px4p) (periplasm), EC 3.4.17.13
   H2O + Two disacharide linked murein units, pentapeptide crosslinked tetrapeptide (A2pm->D-ala) (middle of chain) → D-Alanyl-D-alanine + Two disacharide linked murein units, tripeptide crosslinked tetrapeptide (A2pm->D-ala) (middle of chain)  (periplasm)

7. Murein crosslinking transpeptidase 1B:(A2pm->A2pm) (periplasm)
   Two linked disacharide pentapeptide murein units (uncrosslinked, middle of chain) → D-Alanyl-D-alanine + Two disacharide linked murein units, pentapeptide corsslinked tripeptide (A2pm->A2pm) (middle of chain)  (periplasm)
   Genes: WP_075762963.1 or WP_089153657.1

8. Murein L,D-carboxypeptidase (murein5px3p) (periplasm), EC 3.4.17.13
   H2O + Two disacharide linked murein units, pentapeptide corsslinked tripeptide (A2pm->A2pm) (middle of chain) → D-Alanyl-D-alanine + Two disacharide linked murein units, tripeptide crosslinked tripeptide (A2pm->A2pm) (middle of chain)  (periplasm)

9. Murein D,D-carboxypeptidase (murein5p5p) (periplasm), EC 3.4.16.4
   H2O + Two linked disacharide pentapeptide murein units (uncrosslinked, middle of chain) → D-Alanine + Two linked disacharide pentapeptide and tetrapeptide murein units (uncrosslinked, middle of chain)  (periplasm)
   Genes: WP_075762530.1 or WP_075764971.1

10. Murein D,D-carboxypeptidase (murein5p4p) (periplasm), EC 3.4.16.4
   H2O + Two linked disacharide pentapeptide and tetrapeptide murein units (uncrosslinked, middle of chain) → D-Alanine + Two linked disacharide tetrapeptide murein units (uncrosslinked, middle of chain)  (periplasm)
   Genes: WP_075762530.1 or WP_075764971.1

11. Murein polymerizing transglycosylase 2 (three linked units)
   Undecaprenyl-diphospho-N-acetylmuramoyl-(N-acetylglucosamine)-L-ala-D-glu-meso-2,6-diaminopimeloyl-D-ala-D-ala [cytosol] + Two linked disacharide pentapeptide murein units (uncrosslinked, middle of chain) [periplasm] → H+ [cytosol] + Undecaprenyl diphosphate [cytosol] + Three linked disacharide pentapeptide murein units (uncrosslinked, middle of chain) [periplasm]
   Genes: WP_075762963.1 or WP_075764939.1 or WP_089153657.1 or (WP_075762539.1 and WP_075762963.1) or (WP_075762539.1 and WP_089153657.1)

12. Murein crosslinking transpeptidase 1A:(A2pm->D-ala) (periplasm)
   Three linked disacharide pentapeptide murein units (uncrosslinked, middle of chain) → 2 D-Alanine + Three disacharide linked murein units (pentapeptide crosslinked tetrapeptide (A2pm->D-ala) tetrapeptide corsslinked tetrapeptide (A2pm->D-ala)) (middle of chain)  (periplasm)
   Genes: WP_075762362.1 or WP_075762963.1 or WP_075764965.1 or WP_089153657.1

13. Murein D,D-carboxypeptidase (murein5px4px4p) (periplasm), EC 3.4.16.4
   H2O + Three disacharide linked murein units (pentapeptide crosslinked tetrapeptide (A2pm->D-ala) tetrapeptide corsslinked tetrapeptide (A2pm->D-ala)) (middle of chain) → D-Alanine + Three disacharide linked murein units (tetrapeptide crosslinked tetrapeptide (A2pm->D-ala) & tetrapeptide corsslinked tetrapeptide (A2pm->D-ala)) (middle of chain)  (periplasm)
   Genes: WP_075762530.1 or WP_075764971.1

Subsystem: Murein Biosynthesis